RNA processing > RNA modification > tRNA methylation > TRM7-TRM732/TRM734 tRNA cytidine/guanosine-methyltransferase complex
Malus domestica, MapMan bin assignment (PLAZA 5.0)

Identifier: 16.5.7.2
Parent bin: RNA processing > RNA modification > tRNA methylation
Child terms with annotated genes: RNA processing > RNA modification > tRNA methylation > TRM7-TRM732/TRM734 tRNA cytidine/guanosine-methyltransferase complex > component TRM7 (2); RNA processing > RNA modification > tRNA methylation > TRM7-TRM732/TRM734 tRNA cytidine/guanosine-methyltransferase complex > component TRM732 (2); RNA processing > RNA modification > tRNA methylation > TRM7-TRM732/TRM734 tRNA cytidine/guanosine-methyltransferase complex > component TRM734 (2)

RNA processing > RNA modification > tRNA methylation > TRM7-TRM732/TRM734 tRNA cytidine/guanosine-methyltransferase complex > component TRM7 (2):
- MD04G1148100
- MD12G1161600

RNA processing > RNA modification > tRNA methylation > TRM7-TRM732/TRM734 tRNA cytidine/guanosine-methyltransferase complex > component TRM732 (2):
MD09G1049900, MD17G1050300

RNA processing > RNA modification > tRNA methylation > TRM7-TRM732/TRM734 tRNA cytidine/guanosine-methyltransferase complex > component TRM734 (2):
- MD09G1293000
- MD17G1281400
